Glyma.09G017400 targets
Glycine max, PlantRegMap

Method: promoter scan with the factor's binding motif, no further support

Genes with the motif in their promoter (339):
Glyma.01G025700, Glyma.01G048000, Glyma.01G068800, Glyma.01G097600, Glyma.01G103000, Glyma.01G104600, Glyma.01G118500, Glyma.01G131500, Glyma.01G164200, Glyma.01G179700, Glyma.01G211700, Glyma.01G218000, Glyma.01G232800, Glyma.02G049200, Glyma.02G087500, Glyma.02G103200, Glyma.02G103300, Glyma.02G115400, Glyma.02G125400, Glyma.02G125600, Glyma.02G134100, Glyma.02G171400, Glyma.02G179200, Glyma.02G202500, Glyma.02G210300,
Glyma.02G213200, Glyma.02G213300, Glyma.02G216000, Glyma.02G221600, Glyma.02G221900, Glyma.02G238900, Glyma.02G249100, Glyma.02G262200, Glyma.02G263800, Glyma.02G273700, Glyma.02G289300, Glyma.02G292800, Glyma.03G020000, Glyma.03G023300, Glyma.03G038900, Glyma.03G064000, Glyma.03G071500, Glyma.03G082900, Glyma.03G089000, Glyma.03G093300, Glyma.03G123900, Glyma.03G146700, Glyma.03G153400, Glyma.03G158300, Glyma.03G172100,
Glyma.03G183300, Glyma.03G189700, Glyma.03G189900, Glyma.03G203600, Glyma.03G254100, Glyma.03G262500, Glyma.04G042600, Glyma.04G044000, Glyma.04G072000, Glyma.04G083500, Glyma.04G088900, Glyma.04G089800, Glyma.04G104500, Glyma.04G110500, Glyma.04G117400, Glyma.04G127000, Glyma.04G137400, Glyma.04G150100, Glyma.04G157800, Glyma.04G172800, Glyma.04G175300, Glyma.04G190200, Glyma.04G193500, Glyma.04G228200, Glyma.05G000700,
Glyma.05G003900, Glyma.05G010500, Glyma.05G014800, Glyma.05G026500, Glyma.05G036700, Glyma.05G044100, Glyma.05G055800, Glyma.05G056400, Glyma.05G056900, Glyma.05G066800, Glyma.05G067600, Glyma.05G138400, Glyma.05G159400, Glyma.05G160100, Glyma.05G163100, Glyma.05G200900, Glyma.05G202200, Glyma.05G220500, Glyma.05G223600, Glyma.05G228900, Glyma.05G240500, Glyma.06G066100, Glyma.06G066700, Glyma.06G069000, Glyma.06G085000,
Glyma.06G119700, Glyma.06G129700, Glyma.06G136400, Glyma.06G136700, Glyma.06G144000, Glyma.06G159700, Glyma.06G175900, Glyma.06G194700, Glyma.06G218900, Glyma.06G229900, Glyma.06G232100, Glyma.06G241700, Glyma.06G264800, Glyma.06G284200, Glyma.06G303500, Glyma.06G311600, Glyma.06G321500, Glyma.07G011800, Glyma.07G019400, Glyma.07G040300, Glyma.07G061100, Glyma.07G082300, Glyma.07G084800, Glyma.07G093800, Glyma.07G093900,
Glyma.07G121700, Glyma.07G140400, Glyma.07G171000, Glyma.07G196500, Glyma.07G214600, Glyma.07G238300, Glyma.07G243200, Glyma.07G243800, Glyma.08G017600, Glyma.08G047400, Glyma.08G055600, Glyma.08G056400, Glyma.08G080200, Glyma.08G093600, Glyma.08G117900, Glyma.08G120000, Glyma.08G137300, Glyma.08G140900, Glyma.08G172900, Glyma.08G188500, Glyma.08G190300, Glyma.08G195100, Glyma.08G207100, Glyma.08G211000, Glyma.08G232900,
Glyma.08G255700, Glyma.08G294100, Glyma.08G296800, Glyma.08G315900, Glyma.08G348100, Glyma.09G006500, Glyma.09G010200, Glyma.09G060700, Glyma.09G062000, Glyma.09G065300, Glyma.09G090000, Glyma.09G108000, Glyma.09G137900, Glyma.09G138300, Glyma.09G165700, Glyma.09G178900, Glyma.09G218900, Glyma.09G243600, Glyma.09G246300, Glyma.09G246800, Glyma.09G267000, Glyma.09G273600, Glyma.10G007600, Glyma.10G014100, Glyma.10G014200,
Glyma.10G035700, Glyma.10G036400, Glyma.10G066900, Glyma.10G076900, Glyma.10G092700, Glyma.10G145100, Glyma.10G159000, Glyma.10G160800, Glyma.10G186000, Glyma.10G202000, Glyma.10G217200, Glyma.10G234100, Glyma.10G244200, Glyma.10G258400, Glyma.10G266000, Glyma.11G002500, Glyma.11G014800, Glyma.11G023500, Glyma.11G057300, Glyma.11G079100, Glyma.11G094100, Glyma.11G104700, Glyma.11G120600, Glyma.11G123300, Glyma.11G132800,
Glyma.11G154900, Glyma.11G196000, Glyma.11G204600, Glyma.11G220100, Glyma.11G248300, Glyma.12G004800, Glyma.12G025900, Glyma.12G063600, Glyma.12G100400, Glyma.12G109600, Glyma.12G162000, Glyma.12G169600, Glyma.12G184900, Glyma.12G199500, Glyma.12G210300, Glyma.12G229400, Glyma.13G074900, Glyma.13G092500, Glyma.13G179400, Glyma.13G247000, Glyma.13G284800, Glyma.13G315500, Glyma.13G341400, Glyma.14G003400, Glyma.14G010900,
Glyma.14G037700, Glyma.14G041800, Glyma.14G045500, Glyma.14G054400, Glyma.14G054900, Glyma.14G067300, Glyma.14G069200, Glyma.14G093100, Glyma.14G094400, Glyma.14G125100, Glyma.14G126200, Glyma.14G131400, Glyma.14G144100, Glyma.14G144800, Glyma.14G150100, Glyma.14G155700, Glyma.14G172600, Glyma.14G181100, Glyma.15G009600, Glyma.15G020200, Glyma.15G063400, Glyma.15G074200, Glyma.15G085700, Glyma.15G096000, Glyma.15G100700,
Glyma.15G196100, Glyma.15G208600, Glyma.15G231500, Glyma.15G263600, Glyma.15G276600, Glyma.16G018500, Glyma.16G022800, Glyma.16G026400, Glyma.16G043000, Glyma.16G048000, Glyma.16G058200, Glyma.16G071900, Glyma.16G084200, Glyma.16G091800, Glyma.16G100700, Glyma.16G106400, Glyma.16G129200, Glyma.16G133800, Glyma.16G148100, Glyma.16G163600, Glyma.16G175600, Glyma.16G184700, Glyma.16G188000, Glyma.16G190200, Glyma.16G202200,
Glyma.16G203100, Glyma.16G222300, Glyma.17G004500, Glyma.17G015100, Glyma.17G031200, Glyma.17G034500, Glyma.17G044000, Glyma.17G078900, Glyma.17G115900, Glyma.17G116100, Glyma.17G119100, Glyma.17G123300, Glyma.17G137900, Glyma.17G148900, Glyma.17G165100, Glyma.17G226600, Glyma.17G246200, Glyma.18G008900, Glyma.18G009800, Glyma.18G023800, Glyma.18G064300, Glyma.18G067600, Glyma.18G071500, Glyma.18G077300, Glyma.18G155100,
Glyma.18G157000, Glyma.18G157700, Glyma.18G184200, Glyma.18G229300, Glyma.18G257500, Glyma.19G023700, Glyma.19G067100, Glyma.19G070700, Glyma.19G080200, Glyma.19G100000, Glyma.19G110300, Glyma.19G126500, Glyma.19G177100, Glyma.19G184100, Glyma.19G197900, Glyma.19G200000, Glyma.19G228700, Glyma.19G246900, Glyma.19G254800, Glyma.19G256000, Glyma.19G261100, Glyma.20G012000, Glyma.20G024200, Glyma.20G049700, Glyma.20G100000,
Glyma.20G102600, Glyma.20G113600, Glyma.20G129000, Glyma.20G151400, Glyma.20G170200, Glyma.20G175400, Glyma.20G200800, Glyma.20G204100, Glyma.20G222600, Glyma.20G228600, Glyma.20G233400, Glyma.20G240200, Glyma.U012400, Glyma.U040900
